MapMan bin: Cellular respiration
Species: Cucumis sativus
Database: MapMan bin assignment (MapMan store resource 536)
Identifier: 2
Child terms with annotated genes: Cellular respiration > glycolysis (32); Cellular respiration > pyruvate oxidation (9); Cellular respiration > tricarboxylic acid cycle (31); Cellular respiration > oxidative phosphorylation (155)

Cellular respiration > glycolysis (32):
- csav3_1g009410
- csav3_1g009420
- csav3_1g010700
- csav3_1g013530
- csav3_1g035920
- csav3_1g039250
- csav3_1g039980
- csav3_1g046070
- csav3_2g002080
- csav3_2g003650
- csav3_3g004980
- csav3_3g005000
- csav3_3g023440
- csav3_3g023460
- csav3_3g036910
- csav3_3g038380
- csav3_4g000590
- csav3_4g002450
- csav3_4g004200
- csav3_4g017590
- csav3_4g031770
- csav3_4g037690
- csav3_5g002570
- csav3_5g011130
- csav3_5g029170
- csav3_6g001210
- csav3_6g016850
- csav3_6g040430
- csav3_6g048680
- csav3_6g048970
- csav3_7g021470
- csav3_7g022930

Cellular respiration > pyruvate oxidation (9):
csav3_2g032870 csav3_3g015360 csav3_3g015500 csav3_3g043710 csav3_4g025780 csav3_5g031990 csav3_6g000070 csav3_6g007900 csav3_6g036340

Cellular respiration > tricarboxylic acid cycle (31):
- csav3_1g001750
- csav3_1g007500
- csav3_1g043620
- csav3_2g009360
- csav3_2g028080
- csav3_3g010370
- csav3_3g015360
- csav3_3g027530
- csav3_4g001010
- csav3_4g004770
- csav3_4g005080
- csav3_4g008360
- csav3_5g000570
- csav3_5g007980
- csav3_5g015820
- csav3_5g015890
- csav3_5g015960
- csav3_5g026370
- csav3_6g000070
- csav3_6g005750
- csav3_6g007490
- csav3_6g010190
- csav3_6g039730
- csav3_6g047510
- csav3_6g047780
- csav3_7g003590
- csav3_7g021930
- csav3_7g031480
- csav3_ung208730
- yp_004849336.1
- yp_004849351.1

Cellular respiration > oxidative phosphorylation (155):
csav3_5g024920, csav3_1g014900, csav3_6g018930, csav3_6g044180, csav3_4g011920, csav3_2g025040, csav3_4g030790, csav3_6g012430, csav3_6g016160, csav3_7g000550, csav3_6g037000, csav3_3g045680, yp_004849344.1, csav3_1g005960, csav3_4g026320, csav3_4g005550, csav3_1g008140, yp_004849329.1, csav3_6g002150, csav3_ung208560, yp_004849350.1, csav3_ung210000, csav3_5g011290, csav3_3g037270, csav3_1g006620,
yp_004849354.1, csav3_4g006570, csav3_2g024420, csav3_3g039010, csav3_4g011760, csav3_1g011780, csav3_5g024910, csav3_2g007830, csav3_ung208670, csav3_7g029980, csav3_1g007220, csav3_5g027560, yp_004849343.1, csav3_4g002610, csav3_6g006530, yp_004849346.1, csav3_6g040700, csav3_2g001570, csav3_ung209120, csav3_1g038780, csav3_4g008760, csav3_3g004790, csav3_3g032180, yp_004849348.1, csav3_6g049800,
csav3_2g029850, csav3_3g006950, csav3_3g003070, csav3_6g014810, csav3_ung210330, csav3_6g050600, yp_004849337.1, csav3_6g008500, csav3_3g027540, csav3_4g037120, csav3_4g004740, csav3_5g036890, csav3_5g034810, csav3_3g023470, csav3_2g026040, csav3_5g036470, csav3_7g031080, csav3_1g000460, yp_004849320.1, csav3_2g024700, csav3_6g004310, csav3_3g039600, csav3_3g005130, csav3_ung209910, csav3_5g040210,
csav3_5g028650, csav3_5g011100, yp_004849319.1, csav3_1g031860, csav3_ung210090, csav3_6g053130, csav3_3g005910, csav3_5g016970, csav3_3g017590, csav3_4g035540, csav3_6g014530, csav3_5g015800, csav3_2g015290, csav3_6g004620, yp_004849328.1, yp_004849321.1, yp_004849325.1, csav3_6g045530, csav3_ung141080, yp_004849335.1, csav3_6g002350, csav3_6g021750, csav3_2g028880, csav3_ung052430, csav3_1g042700,
csav3_5g036210, csav3_5g015950, csav3_ung210320, csav3_7g033840, csav3_7g023570, csav3_ung216460, csav3_2g036030, csav3_6g042260, csav3_6g017270, csav3_5g030290, csav3_ung053450, csav3_4g001330, csav3_4g001900, csav3_5g005640, csav3_3g002850, csav3_ung144100, csav3_7g027180, yp_004849330.1, csav3_4g027390, csav3_5g037870, csav3_3g007040, csav3_1g017030, yp_004849340.1, csav3_3g022410, yp_004849349.1,
csav3_2g015020, yp_004849326.1, csav3_4g024800, yp_004849352.1, csav3_1g004610, csav3_7g033550, csav3_3g026640, csav3_3g006320, csav3_6g016490, yp_004849353.1, csav3_7g004140, csav3_ung210380, csav3_ung176370, csav3_5g024660, csav3_1g040150, csav3_4g008160, csav3_4g000760, csav3_6g007320, csav3_1g037430, csav3_2g001700, csav3_4g025940, csav3_4g009450, csav3_1g006060, yp_004849324.1, csav3_2g012290,
csav3_3g010470, yp_004849322.1, csav3_3g017880, csav3_3g046570, csav3_3g018780
